A KEGG organism pathway
Organism: Natronosporangium hydrolyticum (Prokaryotes > Bacteria > Actinomycetota > Natronosporangium)
Projected from a reference pathway through KEGG orthologs, so not all of it need apply to this organism.
Only part of this genome's gene assignments is listed here.

[Reaction sequence 1]
1. Phosphoenolpyruvate + CO2 => Oxaloacetate. Orthophosphate + Oxaloacetate <=> H2O + Phosphoenolpyruvate + CO2 (R00345, EC 4.1.1.31). Catalysed by phosphoenolpyruvate carboxylase: ppc (JQS43_22725).
2. Oxaloacetate => (S)-Malate. (S)-Malate + NAD+ <=> Oxaloacetate + NADH + H+ (R00342, EC 1.1.1.37). Catalysed by malate dehydrogenase: JQS43_04540.

[Reaction sequence 2 (genes listed for only part of it)]
1. CO2 + D-Ribulose 1,5-bisphosphate => 3-Phospho-D-glycerate. Reaction R00024.
2. 3-Phospho-D-glycerate => 3-Phospho-D-glyceroyl phosphate. ATP + 3-Phospho-D-glycerate <=> ADP + 3-Phospho-D-glyceroyl phosphate (R01512, EC 2.7.2.3). Catalysed by phosphoglycerate kinase: JQS43_14820.
3. 3-Phospho-D-glyceroyl phosphate => D-Glyceraldehyde 3-phosphate. D-Glyceraldehyde 3-phosphate + Orthophosphate + NAD+ <=> 3-Phospho-D-glyceroyl phosphate + NADH + H+ (R01061, EC 1.2.1.12). Catalysed by glyceraldehyde 3-phosphate dehydrogenase (phosphorylating): gap (JQS43_14825), JQS43_16845.
4. D-Glyceraldehyde 3-phosphate <=> Glycerone phosphate (R01015, EC 5.3.1.1). Catalysed by triosephosphate isomerase (TIM): JQS43_14815.
5. D-Glyceraldehyde 3-phosphate + Glycerone phosphate => D-Fructose 1,6-bisphosphate. D-Fructose 1,6-bisphosphate <=> Glycerone phosphate + D-Glyceraldehyde 3-phosphate (R01068, EC 4.1.2.13). Catalysed by fructose-bisphosphate aldolase, class I: JQS43_01770; fructose-bisphosphate aldolase, class II: fbaA (JQS43_24835).
6. D-Fructose 1,6-bisphosphate => D-Fructose 6-phosphate. D-Fructose 1,6-bisphosphate + H2O <=> D-Fructose 6-phosphate + Orthophosphate (R00762, EC 3.1.3.11). Catalysed by fructose-1,6-bisphosphatase II: glpX (JQS43_02665).
7. D-Fructose 6-phosphate + D-Glyceraldehyde 3-phosphate <=> D-Erythrose 4-phosphate + D-Xylulose 5-phosphate (R01067, EC 2.2.1.1). Catalysed by transketolase: JQS43_04845, JQS43_14425, JQS43_14430, JQS43_14720, JQS43_23345.
8. D-Erythrose 4-phosphate + Glycerone phosphate => Sedoheptulose 1,7-bisphosphate. Sedoheptulose 1,7-bisphosphate <=> Glycerone phosphate + D-Erythrose 4-phosphate (R01829, EC 4.1.2.13). Catalysed by fructose-bisphosphate aldolase, class I: JQS43_01770; fructose-bisphosphate aldolase, class II: fbaA.
9. From the product of step 7: D-Erythrose 4-phosphate + D-Fructose 6-phosphate => Sedoheptulose 7-phosphate + D-Glyceraldehyde 3-phosphate. Sedoheptulose 7-phosphate + D-Glyceraldehyde 3-phosphate <=> D-Erythrose 4-phosphate + D-Fructose 6-phosphate (R08575, EC 2.2.1.2). Catalysed by transaldolase: tal (JQS43_14725).
10. From the product of step 8: Sedoheptulose 1,7-bisphosphate => Sedoheptulose 7-phosphate. Reaction R01845.
11. Sedoheptulose 7-phosphate + D-Glyceraldehyde 3-phosphate <=> D-Ribose 5-phosphate + D-Xylulose 5-phosphate (R01641, EC 2.2.1.1). Catalysed by transketolase: JQS43_04845, JQS43_14425, JQS43_14430, JQS43_14720, JQS43_23345.
12. D-Ribose 5-phosphate <=> D-Ribulose 5-phosphate (R01056, EC 5.3.1.6). Catalysed by ribose 5-phosphate isomerase B: JQS43_06675.
13. From the product of step 11: D-Xylulose 5-phosphate => D-Ribulose 5-phosphate. D-Ribulose 5-phosphate <=> D-Xylulose 5-phosphate (R01529, EC 5.1.3.1). Catalysed by ribulose-phosphate 3-epimerase: rpe (JQS43_12355).
14. D-Ribulose 5-phosphate => D-Ribulose 1,5-bisphosphate. Reaction R01523.

[Further reactions]
  Pyruvate => Phosphoenolpyruvate. ATP + Pyruvate + Orthophosphate <=> AMP + Phosphoenolpyruvate + Diphosphate (R00206, EC 2.7.9.1). Catalysed by pyruvate, orthophosphate dikinase: JQS43_16195.

Name of this pathway: Carbon fixation in photosynthetic organisms - Natronosporangium hydrolyticum
KEGG pathway nhy00710
Class: Metabolism > Energy metabolism

[Modules complete in this genome]
  CAM (Crassulacean acid metabolism), dark (M00168)
